Protein biosynthesis > mRNA quality control > NMD Nonsense-Mediated Decay > co-effector protein (UPF2)
Ananas comosus, MapMan bin assignment (PLAZA 5.0)

Identifier: 17.3.2.4
Parent bin: Protein biosynthesis > mRNA quality control > NMD Nonsense-Mediated Decay

Genes assigned to this bin (1):
- LOC109711476 (regulator of nonsense transcripts UPF2)
